KBase model GCF_001412575.1: beta-Alanine metabolism
Organism: Limnohabitans sp. 103DPR2
5 reactions and 16 genes.
The model file names no subsystems; reactions are grouped by the subsystem or pathway that their identifiers have in BiGG, VMH, KEGG or MetaCyc, so a group may be only a fragment of its pathway.

- NAD + CoA + 3-Oxopropanoate <=> NADH + CO2 + Acetyl-CoA in the cytosol. 3-Oxopropanoate:NAD+ oxidoreductase (decarboxylating, CoA-acetylating) (EC 1.2.1.18, 1.2.1.27), encoded by L103DPR2_RS01720.
- L-Alanine + 3-Oxopropanoate <=> Pyruvate + beta-Alanine in the cytosol. L-Alanine:3-oxopropanoate aminotransferase (EC 2.6.1.18), encoded by L103DPR2_RS02225.
- NADH + 2 H+ + beta-Alanine <=> H2O + NAD + 3-Aminopropanal in the cytosol. 3-aminopropanal:NAD+ oxidoreductase (EC 1.2.1.-, 1.2.1.19, 1.2.1.3), encoded by L103DPR2_RS07720 and L103DPR2_RS06070.
- ATP + beta-Alanine + Pantoate => PPi + AMP + 2 H+ + PAN in the cytosol. (R)-Pantoate:beta-alanine ligase (AMP-forming) (EC 6.3.2.1), no gene assigned.
- 3-Hydroxypropanoyl-CoA <=> H2O + Acrylyl-CoA in the cytosol. 3-Hydroxypropionyl-CoA hydro-lyase (EC 4.2.1.116, 4.2.1.17), encoded by L103DPR2_RS02895 and L103DPR2_RS02265 and L103DPR2_RS12870 and L103DPR2_RS08955 and L103DPR2_RS08785 and L103DPR2_RS03210 and L103DPR2_RS12875 and L103DPR2_RS09345 and L103DPR2_RS12220 and L103DPR2_RS00540 and L103DPR2_RS04300 and L103DPR2_RS07360.